Chorismate biosynthesis in Nostoc cycadae WK-1

Class: Metabolic intermediate biosynthesis. Proteins placed by automatic annotation (unreviewed entries).

Sub-pathway: chorismate from D-erythrose 4-phosphate and phosphoenolpyruvate
Step 1 of 7: 3-deoxy-7-phosphoheptulonate synthase (EC 2.5.1.54). Genes: NCWK1_5384 (A0A2H6LR03)
  D-erythrose 4-phosphate + phosphoenolpyruvate + H2O = 7-phospho-2-dehydro-3-deoxy-D-arabino-heptonate + phosphate [RHEA:14717]
Step 2 of 7: 3-dehydroquinate synthase (EC 4.2.3.4). Genes: aroB (NCWK1_4416, A0A2H6LN59)
  7-phospho-2-dehydro-3-deoxy-D-arabino-heptonate = 3-dehydroquinate + phosphate [RHEA:21968]
Step 3 of 7: 3-dehydroquinate dehydratase (EC 4.2.1.10). Genes: aroQ (NCWK1_3726, A0A2H6LL74)
  3-dehydroquinate = 3-dehydroshikimate + H2O [RHEA:21096]
Step 4 of 7: shikimate dehydrogenase (NADP(+)) (EC 1.1.1.25). Genes: aroE (NCWK1_1357, A0A2H6LEI6)
  shikimate + NADP(+) = 3-dehydroshikimate + NADPH + H(+) [RHEA:17737]
Step 5 of 7: shikimate kinase (EC 2.7.1.71). Genes: aroK (NCWK1_0585, A0A2H6LCA4)
  shikimate + ATP = 3-phosphoshikimate + ADP + H(+) [RHEA:13121]
Step 6 of 7: 3-phosphoshikimate 1-carboxyvinyltransferase (EC 2.5.1.19). Genes: aroA (NCWK1_2018, A0A2H6LGB4)
  3-phosphoshikimate + phosphoenolpyruvate = 5-O-(1-carboxyvinyl)-3-phosphoshikimate + phosphate [RHEA:21256]
Step 7 of 7: chorismate synthase (EC 4.2.3.5). Genes: aroC (NCWK1_2943, A0A2H6LIX9)
  5-O-(1-carboxyvinyl)-3-phosphoshikimate = chorismate + phosphate [RHEA:21020]
